Organism: Streptomyces himastatinicus ATCC 53653. Proteins placed by automatic annotation (unreviewed entries).

Member: D-alanine--D-alanine ligase (EC 6.3.2.4). Genes: ddl (SSOG_02670, D9WBH9)
  2 D-alanine + ATP = D-alanyl-D-alanine + ADP + phosphate + H(+) [RHEA:11224]
Member: UDP-N-acetylmuramate dehydrogenase (EC 1.3.1.98). Genes: murB (SSOG_03809, D9WRC9)
  UDP-N-acetyl-alpha-D-muramate + NADP(+) = UDP-N-acetyl-3-O-(1-carboxyvinyl)-alpha-D-glucosamine + NADPH + H(+) [RHEA:12248]
Member: UDP-N-acetylmuramoyl-L-alanine--D-glutamate ligase (EC 6.3.2.9). Genes: murD (SSOG_06573, D9W977)
  UDP-N-acetyl-alpha-D-muramoyl-L-alanine + D-glutamate + ATP = UDP-N-acetyl-alpha-D-muramoyl-L-alanyl-D-glutamate + ADP + phosphate + H(+) [RHEA:16429]
Member: UDP-N-acetylglucosamine 1-carboxyvinyltransferase (EC 2.5.1.7). Genes: murA (SSOG_05391, D9WKE3)
  phosphoenolpyruvate + UDP-N-acetyl-alpha-D-glucosamine = UDP-N-acetyl-3-O-(1-carboxyvinyl)-alpha-D-glucosamine + phosphate [RHEA:18681]
Member: UDP-N-acetylmuramate--L-alanine ligase (EC 6.3.2.8). Genes: murC (SSOG_02291, D9W872)
  UDP-N-acetyl-alpha-D-muramate + L-alanine + ATP = UDP-N-acetyl-alpha-D-muramoyl-L-alanine + ADP + phosphate + H(+) [RHEA:23372]
Member: UDP-N-acetylmuramoyl-L-alanyl-D-glutamate--2,6-diaminopimelate ligase (EC 6.3.2.13). Genes: murE (SSOG_06570, D9W974)
  UDP-N-acetyl-alpha-D-muramoyl-L-alanyl-D-glutamate + meso-2,6-diaminopimelate + ATP = UDP-N-acetyl-alpha-D-muramoyl-L-alanyl-gamma-D-glutamyl-meso-2,6-diaminopimelate + ADP + phosphate + H(+) [RHEA:23676]
Member: UDP-N-acetylmuramoyl-tripeptide--D-alanyl-D-alanine ligase (EC 6.3.2.10). Genes: murF (SSOG_06571, D9W975)
  D-alanyl-D-alanine + UDP-N-acetyl-alpha-D-muramoyl-L-alanyl-gamma-D-glutamyl-meso-2,6-diaminopimelate + ATP = UDP-N-acetyl-alpha-D-muramoyl-L-alanyl-gamma-D-glutamyl-meso-2,6-diaminopimeloyl-D-alanyl-D-alanine + ADP + phosphate + H(+) [RHEA:28374]
Member: phospho-N-acetylmuramoyl-pentapeptide-transferase (EC 2.7.8.13). Genes: mraY (SSOG_06572, D9W976)
  UDP-N-acetyl-alpha-D-muramoyl-L-alanyl-gamma-D-glutamyl-meso-2,6-diaminopimeloyl-D-alanyl-D-alanine + di-trans,octa-cis-undecaprenyl phosphate = di-trans,octa-cis-undecaprenyl diphospho-N-acetyl-alpha-D-muramoyl-L-alanyl-D-glutamyl-meso-2,6-diaminopimeloyl-D-alanyl-D-alanine + UMP [RHEA:28386]
Member: undecaprenyldiphospho-muramoylpentapeptide beta-N-acetylglucosaminyltransferase (EC 2.4.1.227). Genes: murG (SSOG_06575, D9W979)
  di-trans,octa-cis-undecaprenyl diphospho-N-acetyl-alpha-D-muramoyl-L-alanyl-D-glutamyl-meso-2,6-diaminopimeloyl-D-alanyl-D-alanine + UDP-N-acetyl-alpha-D-glucosamine = di-trans,octa-cis-undecaprenyl diphospho-[N-acetyl-alpha-D-glucosaminyl-(1->4)]-N-acetyl-alpha-D-muramoyl-L-alanyl-D-glutamyl-meso-2,6-diaminopimeloyl-D-alanyl-D-alanine + UDP + H(+) [RHEA:31227]
Member: lipid II isoglutaminyl synthase (glutamine-hydrolyzing) (EC 6.3.5.13); glutaminase (EC 3.5.1.2). Genes: gatD (SSOG_00775, D9WE03)
  beta-D-GlcNAc-(1->4)-Mur2Ac(oyl-L-Ala-gamma-D-Glu-L-Lys-D-Ala-D-Ala)-di-trans,octa-cis-undecaprenyl diphosphate + L-glutamine + ATP + H2O = beta-D-GlcNAc-(1->4)-Mur2Ac(oyl-L-Ala-D-isoglutaminyl-L-Lys-D-Ala-D-Ala)-di-trans,octa-cis-undecaprenyl diphosphate + L-glutamate + ADP + phosphate + H(+) [RHEA:57928]
  L-glutamine + H2O = L-glutamate + NH4(+) [RHEA:15889]
Member: lipid II isoglutaminyl synthase (glutamine-hydrolyzing) (EC 6.3.5.13). Genes: murT (SSOG_00774, D9WE02)
  beta-D-GlcNAc-(1->4)-Mur2Ac(oyl-L-Ala-gamma-D-Glu-L-Lys-D-Ala-D-Ala)-di-trans,octa-cis-undecaprenyl diphosphate + L-glutamine + ATP + H2O = beta-D-GlcNAc-(1->4)-Mur2Ac(oyl-L-Ala-D-isoglutaminyl-L-Lys-D-Ala-D-Ala)-di-trans,octa-cis-undecaprenyl diphosphate + L-glutamate + ADP + phosphate + H(+) [RHEA:57928]
  beta-D-GlcNAc-(1->4)-Mur2Ac(oyl-L-Ala-gamma-D-O-P-Glu-L-Lys-D-Ala-D-Ala)-di-trans,octa-cis-undecaprenyl diphosphate + NH4(+) = beta-D-GlcNAc-(1->4)-Mur2Ac(oyl-L-Ala-D-isoglutaminyl-L-Lys-D-Ala-D-Ala)-di-trans,octa-cis-undecaprenyl diphosphate + phosphate + H(+) [RHEA:57932]
  beta-D-GlcNAc-(1->4)-Mur2Ac(oyl-L-Ala-gamma-D-Glu-L-Lys-D-Ala-D-Ala)-di-trans,octa-cis-undecaprenyl diphosphate + ATP = beta-D-GlcNAc-(1->4)-Mur2Ac(oyl-L-Ala-gamma-D-O-P-Glu-L-Lys-D-Ala-D-Ala)-di-trans,octa-cis-undecaprenyl diphosphate + ADP [RHEA:59488]
Other members. Genes: SSOG_06502 (D9W906), SSOG_06796 (D9WC34), SSOG_02787 (D9WCZ4), SSOG_05018 (D9WET9), SSOG_05070 (D9WGG8), SSOG_05212 (D9WIE0)

Pathway: peptidoglycan biosynthesis (cell wall biogenesis) in Streptomyces himastatinicus ATCC 53653.
